One subsystem of EMBL GEMs Paenibacillus gorillae, a genome-scale metabolic model of Paenibacillus gorillae: 6 reactions and 1 gene.
The model file names no subsystems; reactions are grouped by the subsystem or pathway that their identifiers have in BiGG, VMH, KEGG or MetaCyc, so a group may be only a fragment of its pathway.

reaction | equation | compartment | EC | gene rule | PMID
3 Hydroxyacyl ACPCoA Transacylase | (R)-3-Hydroxydodecanoyl-[acyl-carrier protein] + CoA <=> Acyl carrier protein + (R)-3-Hydroxydodecanoyl-CoA | cytosol | - | - | -
3 Hydroxyacyl ACPCoA Transacylase | (R)-3-Hydroxytetradecanoyl-[acyl-carrier protein] + CoA <=> Acyl carrier protein + (R)-3-hydroxytetradecanoyl-coa | cytosol | - | - | -
3 Hydroxyacyl ACPCoA Transacylase | (R)-3-Hydroxyoctanoyl-[acyl-carrier protein] + CoA <=> Acyl carrier protein + (R)-Hydroxyoctanoyl-CoA | cytosol | - | - | -
3R  3 Hydroxyacyl CoANADP oxidoreductase | 3-Oxooctanoyl-CoA + H+ + NADPH <=> NADP+ + (R)-Hydroxyoctanoyl-CoA | cytosol | 1.1.1.36 | WP_042166185.1 | -
3R  3 Hydroxyacyl CoANADP oxidoreductase | 3-Oxotetradecanoyl-CoA + H+ + NADPH <=> NADP+ + (R)-3-hydroxytetradecanoyl-coa | cytosol | 1.1.1.36 | WP_042166185.1 | -
R  Hydroxyacyl CoANADP oxidoreductase | 3-Oxododecanoyl-CoA + H+ + NADPH <=> NADP+ + (R)-3-Hydroxydodecanoyl-CoA | cytosol | - | WP_042166185.1 | -

Subsystem: PHAs Metabolism